fenoprofen pharmacodynamics pathway
Mus musculus, Rat Genome Database Pathway Ontology annotations

The pathway of fenoprofen-target interaction and of the biochemical or physiological responses to drug. The drug is used in the treatment of rheumatoid arthritis and mild pain.  Genetic variations can cause differences in the response of the organism to the drug.

Identifier: PW:0002280
Parent terms: is a fenoprofen drug pathway
Evidence codes: ISO sequence orthology

Genes annotated directly: ISO from SMPDB (28):
Akr1c18, Alox12, Alox12b, Alox15, Alox5, Alox8, Cbr1, Cyp2b10, Cyp2c29, Cyp2e1, Cyp2j9, Cyp2u1, Cyp4a31, Cyp4f13, Cyp4f16, Cyp4f18, Ephx2, Ggt1, Gpx1, Lta4h, Ltc4s, Prxl2b, Ptgds, Ptges, Ptgis,
Ptgs1, Ptgs2, Tbxas1
